Tropane, piperidine and pyridine alkaloid biosynthesis in Arabidopsis lyrata subsp. lyrata
Subsystem of Path2Models BMID000000141464, a genome-scale metabolic model of Arabidopsis lyrata subsp. lyrata. It holds 5 reactions and 25 genes.
The model assigns no subsystems; reactions are grouped by the KEGG pathway of their KEGG reaction, so a group may be only a fragment of its pathway. Arrows are two-way because the pipeline did not curate directions.

1. L-Phenylalanine:2-oxoglutarate aminotransferase (MNXR32168_i), EC 2.6.1.1, 2.6.1.24, 2.6.1.42, 2.6.1.5, 2.6.1.57, 2.6.1.58, 2.6.1.60, 2.6.1.7, 2.6.1.9
   2-oxoglutarate + L-phenylalanine <=> keto-phenylpyruvate + L-glutamate  (intracellular)
   Genes: LOC9323464 [ARALYDRAFT_476319] or LOC9314873 [ARALYDRAFT_481345] or LOC9305575 [ARALYDRAFT_491928] or LOC9305843 [ARALYDRAFT_492508] or LOC9306540 [ARALYDRAFT_493655] or LOC9303772 [ARALYDRAFT_914237] or LOC9302085 [ARALYDRAFT_918507] or LOC9316505 [ARALYDRAFT_320067] or LOC9322519 [ARALYDRAFT_475071] or LOC9317213 [ARALYDRAFT_482020] or LOC9307549 [ARALYDRAFT_487989] or LOC9305371 [ARALYDRAFT_491537] or LOC9307962 [ARALYDRAFT_909992]

2. L-phenylalanine:pyruvate aminotransferase (MNXR8072_i), EC 2.6.1.58
   pyruvate + L-phenylalanine <=> keto-phenylpyruvate + L-alanine zwitterion  (intracellular)
   Genes: LOC9322519 [ARALYDRAFT_475071] or LOC9323464 [ARALYDRAFT_476319] or LOC9314873 [ARALYDRAFT_481345] or LOC9317213 [ARALYDRAFT_482020] or LOC9307549 [ARALYDRAFT_487989] or LOC9305371 [ARALYDRAFT_491537] or LOC9305575 [ARALYDRAFT_491928] or LOC9305843 [ARALYDRAFT_492508] or LOC9306540 [ARALYDRAFT_493655] or LOC9307962 [ARALYDRAFT_909992] or LOC9303772 [ARALYDRAFT_914237] or LOC9302085 [ARALYDRAFT_918507]

3. pseudotropine:NADP+ 3-oxidoreductase (MNXR7102_i), EC 1.1.1.206, 1.1.1.236
   H(+) + tropiniumone + NADPH <=> pseudotropinium + NADP(+)  (intracellular)
   Genes: LOC9328461 [ARALYDRAFT_470766] or LOC9328462 [ARALYDRAFT_470767] or LOC9315271 [ARALYDRAFT_481835] or LOC9315275 [ARALYDRAFT_481843] or LOC9315276 [ARALYDRAFT_481846] or LOC9317107 [ARALYDRAFT_481850] or LOC9315278 [ARALYDRAFT_481852] or LOC9315279 [ARALYDRAFT_481853] or LOC9307267 [ARALYDRAFT_487407] or LOC9317106 [ARALYDRAFT_901887] or LOC9317190 [ARALYDRAFT_902059]

4. primary-amine oxidase (MNXR3833_i), EC 1.4.3.21, 1.4.3.6
   H(+) + NH4(+) + 1-methylpyrrolinium + hydrogen peroxide <=> H(+) + N-methylputrescinium(2+) + dioxygen  (intracellular)
   Genes: LOC9317922 [ARALYDRAFT_903619]

5. primary-amine oxidase (MNXR16856_i), EC 1.4.3.21
   H(+) + H2O + dioxygen + cadaverine <=> H(+) + NH4(+) + hydrogen peroxide + 5-aminopentanal  (intracellular)
   Genes: LOC9317922 [ARALYDRAFT_903619]